MapMan bin: Cell wall organisation > pectin > homogalacturonan > biosynthesis
Species: Cardamine hirsuta
Database: MapMan bin assignment (PLAZA 5.0)
Identifier: 21.3.1.1
Parent bin: Cell wall organisation > pectin > homogalacturonan
Child terms with annotated genes: Cell wall organisation > pectin > homogalacturonan > biosynthesis > GAUT1:GAUT7 galacturonosyltransferase heterodimer (2); Cell wall organisation > pectin > homogalacturonan > biosynthesis > methyltransferase (QUA) (1); Cell wall organisation > pectin > homogalacturonan > biosynthesis > methyltransferase (CGR) (2)

Cell wall organisation > pectin > homogalacturonan > biosynthesis > GAUT1:GAUT7 galacturonosyltransferase heterodimer (2):
- CARHR133320
- CARHR171410

Cell wall organisation > pectin > homogalacturonan > biosynthesis > methyltransferase (QUA) (1):
CARHR248910

Cell wall organisation > pectin > homogalacturonan > biosynthesis > methyltransferase (CGR) (2):
CARHR279820 CARHR158790
